Organism: Rattus norvegicus (translated from human by orthology)
Evidence: text mining, prediction, high-throughput screens or automatic expansion of pathway diagrams; not curated as such by hand

Text-mined or predicted regulation:
- Transcription factors without a cited paper, each regulates transcription of [this gene product]: A0A8I5ZMQ8, Egr1, Foxa1, Tfap2c [PAZAR, DoRothEA confidence D]; A6JDG0 [ReMap, DoRothEA confidence D]

Target: Sertad4
Identifier: A0A0G2K6W8